Clavibacter nebraskensis VRP0066

Carbohydrate-active enzymes of this genome, by CAZy family (locus or protein name [GenBank protein]).
Taxonomy ID: 31963
Lineage: cellular organisms; Bacteria; Bacillati; Actinomycetota; Actinomycetes; Micrococcales; Microbacteriaceae; Clavibacter
Glycoside Hydrolases (GH) in 47 proteins; GlycosylTransferases (GT) in 50 proteins; Polysaccharide Lyases (PL) in 3 proteins; Carbohydrate Esterases (CE) in 6 proteins; Carbohydrate-Binding Modules (CBM) in 9 proteins

GH1 (2): ACRQ47_04240 [YDD63191.1]; ACRQ47_11145 [YDD61720.1]
GH2 (3): ACRQ47_10485 [YDD61593.1]; ACRQ47_00640 [YDD62511.1]; ACRQ47_01615 [YDD62699.1]
GH3 (3): ACRQ47_01280 (fragment) [YDD63848.1]; ACRQ47_05045 [YDD63344.1]; ACRQ47_04575 [YDD63253.1]
GH4 (1): ACRQ47_01580 [YDD62692.1]
GH5+CBM2 (1): ACRQ47_11985 [YDD61879.1]
GH10 (2): ACRQ47_03965 [YDD63140.1]; ACRQ47_08325 [YDD61183.1]
GH13 (8): ACRQ47_13825 [YDD62216.1]; ACRQ47_07065 (TreY) [YDD63728.1]; ACRQ47_12445 [YDD61963.1]; ACRQ47_08530 (TreS) [YDD61221.1]; ACRQ47_11790 (TreS) [YDD61842.1]; ACRQ47_07060 (TreZ) [YDD63727.1]; ACRQ47_06885 [YDD63795.1]; ACRQ47_02395 [YDD62847.1]
GH15 (2): ACRQ47_03990 [YDD63145.1]; ACRQ47_05210 [YDD63376.1]
GH18 (1): ACRQ47_00415 [YDD62467.1]
GH26 (3): ACRQ47_13300 [YDD62123.1]; ACRQ47_11165 (OpgC) [YDD61724.1]; ACRQ47_13305 [YDD62124.1]
GH28 (1): ACRQ47_14220 [YDD62288.1]
GH32 (4): ACRQ47_02890 [YDD62937.1]; ACRQ47_01815 [YDD62738.1]; ACRQ47_01840 [YDD62742.1]; ACRQ47_01810 [YDD62737.1]
GH35 (1): ACRQ47_13345 [YDD62132.1]
GH36 (1): ACRQ47_01410 [YDD62660.1]
GH38 (2): ACRQ47_06175 [YDD63558.1]; ACRQ47_01575 [YDD62691.1]
GH51 (1): ACRQ47_01355 [YDD62649.1]
GH68 (1): ACRQ47_02895 [YDD62938.1]
GH114 (1): ACRQ47_02060 [YDD62785.1]
GH127 (1): ACRQ47_03780 [YDD63104.1]
GHnc (2): ACRQ47_01515 [YDD62679.1]; ACRQ47_08950 (MltG) [YDD61302.1]
GT1 (4): ACRQ47_00815 [YDD62545.1]; ACRQ47_02190 [YDD62811.1]; ACRQ47_01795 [YDD62734.1]; ACRQ47_01380 [YDD62654.1]
GT2 (13): ACRQ47_14190 [YDD62282.1]; ACRQ47_11495 [YDD61786.1]; ACRQ47_04920 [YDD63320.1]; ACRQ47_04935 [YDD63323.1]; ACRQ47_11180 [YDD61727.1]; ACRQ47_07975 (fragment) [YDD61115.1]; ACRQ47_10320 [YDD61560.1]; ACRQ47_04945 [YDD63325.1]; ACRQ47_06630 [YDD63646.1]; ACRQ47_04930 [YDD63322.1]; ACRQ47_11370 [YDD61763.1]; ACRQ47_06270 [YDD63577.1]; ACRQ47_04915 [YDD63319.1]
GT2+GT2 (1): ACRQ47_03950 [YDD63138.1]
GT4 (13): ACRQ47_14640 [YDD62368.1]; ACRQ47_08520 [YDD61219.1]; ACRQ47_13285 [YDD62120.1]; ACRQ47_03355 [YDD63025.1]; ACRQ47_08550 (GlgA) [YDD61225.1]; ACRQ47_03350 [YDD63024.1]; ACRQ47_07950 [YDD61110.1]; ACRQ47_02185 [YDD62810.1]; ACRQ47_03910 [YDD63130.1]; ACRQ47_04870 [YDD63310.1]; ACRQ47_03920 [YDD63132.1]; ACRQ47_04705 [YDD63279.1]; ACRQ47_07925 [YDD61106.1]
GT9 (3): ACRQ47_13225 [YDD62110.1]; ACRQ47_13275 [YDD63827.1]; ACRQ47_13315 [YDD62126.1]
GT20 (1): ACRQ47_05275 [YDD63389.1]
GT28 (1): ACRQ47_09270 (MurG) [YDD61358.1]
GT35 (1): ACRQ47_06890 (GlgP) [YDD63694.1]
GT39 (1): ACRQ47_11805 [YDD61845.1]
GT51 (2): ACRQ47_04410 [YDD63223.1]; ACRQ47_04430 [YDD63226.1]
GT83 (1): ACRQ47_11625 [YDD61811.1]
GT94 (1): ACRQ47_03955 [YDD63139.1]
GT119 (2): ACRQ47_00105 [YDD62409.1]; ACRQ47_09275 (FtsW) [YDD61359.1]
GTnc (6): ACRQ47_04990 [YDD63334.1]; ACRQ47_07965 [YDD61113.1]; ACRQ47_13280 [YDD62119.1]; ACRQ47_03535 [YDD63058.1]; ACRQ47_06280 [YDD63579.1]; ACRQ47_02540 [YDD62872.1]
PL1 (1): ACRQ47_13320 [YDD62127.1]
PLnc (2): ACRQ47_03890 [YDD63126.1]; ACRQ47_03895 (fragment) [YDD63127.1]
CE7 (1): ACRQ47_00835 [YDD62549.1]
CE8+CE8+CE8 (2): ACRQ47_01220 [YDD62623.1]; ACRQ47_01215 (fragment) [YDD62622.1]
CE9 (1): ACRQ47_10595 (NagA) [YDD61614.1]
CE14 (2): ACRQ47_11110 (McA) [YDD61713.1]; ACRQ47_10815 [YDD61658.1]
CBM2+CBM63 (1): ACRQ47_00725 [YDD62528.1]
CBM22+GH10 (1): ACRQ47_08330 [YDD61184.1]
CBM48+GH13 (4): ACRQ47_07070 (GlgX) [YDD63729.1]; ACRQ47_06880 (GlgB) [YDD63693.1]; ACRQ47_06900 [YDD63696.1]; ACRQ47_03610 (GlgX) [YDD63073.1]
CBM50+CBM50+CBM50+GH184 (1): ACRQ47_09335 [YDD61371.1]